A KEGG organism pathway
Organism: Clavibacter seminis (Prokaryotes > Bacteria > Actinomycetota > Clavibacter)
Derived from the reference map by orthology, which does not show that the pathway is active here.
Only part of this genome's gene assignments is listed here.

Reaction sequence 1
1) Pyruvate + Thiamin diphosphate => 2-(alpha-Hydroxyethyl)thiamine diphosphate. Pyruvate + Thiamin diphosphate <=> 2-(alpha-Hydroxyethyl)thiamine diphosphate + CO2 (R00014, EC 1.2.4.1). Catalysed by pyruvate dehydrogenase E1 component: aceE (KYT88_08405).
2) 2-(alpha-Hydroxyethyl)thiamine diphosphate + Enzyme N6-(lipoyl)lysine <=> [Dihydrolipoyllysine-residue acetyltransferase] S-acetyldihydrolipoyllysine + Thiamin diphosphate (R03270, EC 1.2.4.1). Catalysed by pyruvate dehydrogenase E1 component: aceE.
3) [Dihydrolipoyllysine-residue acetyltransferase] S-acetyldihydrolipoyllysine => Acetyl-CoA + Enzyme N6-(dihydrolipoyl)lysine. Acetyl-CoA + Enzyme N6-(dihydrolipoyl)lysine <=> CoA + [Dihydrolipoyllysine-residue acetyltransferase] S-acetyldihydrolipoyllysine (R02569, EC 2.3.1.12). Catalysed by pyruvate dehydrogenase E2 component (dihydrolipoyllysine-residue acetyltransferase): sucB (KYT88_08515).
- Alternative to steps 1-3: Pyruvate => Acetyl-CoA. Pyruvate + CoA + NAD+ <=> Acetyl-CoA + CO2 + NADH + H+ (R00209, EC 1.2.1.104). Catalysed by pyruvate dehydrogenase E1 component: aceE; dihydrolipoyl dehydrogenase: lpdA (KYT88_08520); pyruvate dehydrogenase E2 component (dihydrolipoyllysine-residue acetyltransferase): sucB.
4) Enzyme N6-(dihydrolipoyl)lysine <=> Enzyme N6-(lipoyl)lysine. Enzyme N6-(dihydrolipoyl)lysine + NAD+ <=> Enzyme N6-(lipoyl)lysine + NADH + H+ (R07618, EC 1.8.1.4). Catalysed by dihydrolipoyl dehydrogenase: lpdA.

Reaction sequence 2
1) Octanoyl-[acp] => [Lipoyl-carrier protein E2]-N6-octanoyl-L-lysine. Octanoyl-[acp] + Lipoyl-carrier protein E2 <=> [Lipoyl-carrier protein E2]-N6-octanoyl-L-lysine + Acyl-carrier protein (R12427, EC 2.3.1.181). Catalysed by lipoyl(octanoyl) transferase: lipB (KYT88_06280).
2) [Lipoyl-carrier protein E2]-N6-octanoyl-L-lysine => Enzyme N6-(dihydrolipoyl)lysine. [Lipoyl-carrier protein E2]-N6-octanoyl-L-lysine + [Fe-S] cluster scaffold protein carrying a [4Fe-4S]2+ cluster + 2 S-Adenosyl-L-methionine + 2 Reduced [2Fe-2S] ferredoxin + 8 H+ <=> Enzyme N6-(dihydrolipoyl)lysine + [Fe-S] cluster scaffold protein + 2 Hydrogen sulfide + 4 Fe2+ + 2 L-Methionine + 2 5'-Deoxyadenosine + 2 Oxidized [2Fe-2S] ferredoxin (R12423, EC 2.8.1.8). Catalysed by lipoyl synthase: lipA (KYT88_06275).
3) From the substrate of step 1: Octanoyl-[acp] => [Glycine cleavage system H]-N6-octanoyl-L-lysine. Octanoyl-[acp] + Glycine cleavage system H <=> [Glycine cleavage system H]-N6-octanoyl-L-lysine + Acyl-carrier protein (R12428, EC 2.3.1.181). Catalysed by lipoyl(octanoyl) transferase: lipB.
4) [Glycine cleavage system H]-N6-octanoyl-L-lysine => Dihydrolipoylprotein. [Glycine cleavage system H]-N6-octanoyl-L-lysine + [Fe-S] cluster scaffold protein carrying a [4Fe-4S]2+ cluster + 2 S-Adenosyl-L-methionine + 2 Reduced [2Fe-2S] ferredoxin + 8 H+ <=> Dihydrolipoylprotein + [Fe-S] cluster scaffold protein + 2 Hydrogen sulfide + 4 Fe2+ + 2 L-Methionine + 2 5'-Deoxyadenosine + 2 Oxidized [2Fe-2S] ferredoxin (R12424, EC 2.8.1.8). Catalysed by lipoyl synthase: lipA.

Reaction sequence 3
1) Glycine + Lipoylprotein <=> [Protein]-S8-aminomethyldihydrolipoyllysine + CO2 (R03425, EC 1.4.4.2). Catalysed by glycine cleavage system P protein (glycine dehydrogenase): gcvP (KYT88_11435).
2) [Protein]-S8-aminomethyldihydrolipoyllysine + Tetrahydrofolate <=> Dihydrolipoylprotein + 5,10-Methylenetetrahydrofolate + Ammonia (R04125, EC 2.1.2.10). Catalysed by glycine cleavage system T protein (aminomethyltransferase): gcvT (KYT88_11445).
3) Dihydrolipoylprotein <=> Lipoylprotein. Dihydrolipoylprotein + NAD+ <=> Lipoylprotein + NADH + H+ (R03815, EC 1.8.1.4). Catalysed by dihydrolipoyl dehydrogenase: lpdA.
4) From the substrate of step 2: Glycine + Tetrahydrofolate => Ammonia + 5,10-Methylenetetrahydrofolate. Glycine + Tetrahydrofolate + NAD+ <=> 5,10-Methylenetetrahydrofolate + Ammonia + CO2 + NADH + H+ (R01221, EC 1.4.1.27). Catalysed by glycine cleavage system P protein (glycine dehydrogenase): gcvP; dihydrolipoyl dehydrogenase: lpdA; glycine cleavage system T protein (aminomethyltransferase): gcvT; glycine cleavage system H protein: gcvH (KYT88_11440).

Further reactions
- Links Thiamin diphosphate + 3-Methyl-2-oxobutanoic acid and 2-Methyl-1-hydroxypropyl-ThPP. 3-Methyl-2-oxobutanoic acid + Thiamin diphosphate <=> 2-Methyl-1-hydroxypropyl-ThPP + CO2 (R07599, EC 1.2.4.4). Catalysed by 2-oxoisovalerate dehydrogenase E1 component subunit beta: KYT88_15440.
- Links 2-Methyl-1-hydroxypropyl-ThPP + Enzyme N6-(lipoyl)lysine and Thiamin diphosphate + [Dihydrolipoyllysine-residue (2-methylpropanoyl)transferase] S-(2-methylpropanoyl)dihydrolipoyllysine. 2-Methyl-1-hydroxypropyl-ThPP + Enzyme N6-(lipoyl)lysine <=> [Dihydrolipoyllysine-residue (2-methylpropanoyl)transferase] S-(2-methylpropanoyl)dihydrolipoyllysine + Thiamin diphosphate (R07600, EC 1.2.4.4). Catalysed by 2-oxoisovalerate dehydrogenase E1 component subunit beta: KYT88_15440.
- Links Thiamin diphosphate + 4-Methyl-2-oxopentanoate and 3-Methyl-1-hydroxybutyl-ThPP. 4-Methyl-2-oxopentanoate + Thiamin diphosphate <=> 3-Methyl-1-hydroxybutyl-ThPP + CO2 (R07601, EC 1.2.4.4). Catalysed by 2-oxoisovalerate dehydrogenase E1 component subunit beta: KYT88_15440.
- Links 3-Methyl-1-hydroxybutyl-ThPP + Enzyme N6-(lipoyl)lysine and Thiamin diphosphate + [Dihydrolipoyllysine-residue (2-methylpropanoyl)transferase] S-(3-methylbutanoyl)dihydrolipoyllysine. 3-Methyl-1-hydroxybutyl-ThPP + Enzyme N6-(lipoyl)lysine <=> [Dihydrolipoyllysine-residue (2-methylpropanoyl)transferase] S-(3-methylbutanoyl)dihydrolipoyllysine + Thiamin diphosphate (R07602, EC 1.2.4.4). Catalysed by 2-oxoisovalerate dehydrogenase E1 component subunit beta: KYT88_15440.
- Links Thiamin diphosphate + (S)-3-Methyl-2-oxopentanoic acid and 2-Methyl-1-hydroxybutyl-ThPP. (S)-3-Methyl-2-oxopentanoic acid + Thiamin diphosphate <=> 2-Methyl-1-hydroxybutyl-ThPP + CO2 (R07603, EC 1.2.4.4). Catalysed by 2-oxoisovalerate dehydrogenase E1 component subunit beta: KYT88_15440.
- Links 2-Methyl-1-hydroxybutyl-ThPP + Enzyme N6-(lipoyl)lysine and Thiamin diphosphate + [Dihydrolipoyllysine-residue (2-methylpropanoyl)transferase] S-(2-methylbutanoyl)dihydrolipoyllysine. 2-Methyl-1-hydroxybutyl-ThPP + Enzyme N6-(lipoyl)lysine <=> [Dihydrolipoyllysine-residue (2-methylpropanoyl)transferase] S-(2-methylbutanoyl)dihydrolipoyllysine + Thiamin diphosphate (R07604, EC 1.2.4.4). Catalysed by 2-oxoisovalerate dehydrogenase E1 component subunit beta: KYT88_15440.

This pathway is Lipoic acid metabolism - Clavibacter seminis.
KEGG pathway csei00785
Class: Metabolism > Metabolism of cofactors and vitamins

Modules complete in this genome
- Glycine cleavage system (M00621)
- Pyruvate oxidation, pyruvate => acetyl-CoA (M00307)
- Lipoic acid biosynthesis, plants and bacteria, octanoyl-ACP => dihydrolipoyl-E2/H (M00881)
